Organism: Leptotrombidium deliense. Proteins placed by automatic annotation (unreviewed entries).

Sub-pathway: S-methyl-5-thio-alpha-D-ribose 1-phosphate from S-methyl-5'-thioadenosine (phosphorylase route)
Step 1 of 1: S-methyl-5'-thioadenosine phosphorylase (EC 2.4.2.28). Genes: B4U80_07797 (A0A443SWK5)
  S-methyl-5'-thioadenosine + phosphate = 5-(methylsulfanyl)-alpha-D-ribose 1-phosphate + adenine [RHEA:11852]

Sub-pathway: L-methionine from S-methyl-5-thio-alpha-D-ribose 1-phosphate
Step 1 of 6: S-methyl-5-thioribose-1-phosphate isomerase (EC 5.3.1.23). Genes: B4U80_05153 (A0A443SSE9)
  5-(methylsulfanyl)-alpha-D-ribose 1-phosphate = 5-(methylsulfanyl)-D-ribulose 1-phosphate [RHEA:19989]
Step 2 of 6: methylthioribulose 1-phosphate dehydratase (EC 4.2.1.109). Genes: B4U80_04462 (A0A443RZ58)
  5-(methylsulfanyl)-D-ribulose 1-phosphate = 5-methylsulfanyl-2,3-dioxopentyl phosphate + H2O [RHEA:15549]
Step 5 of 6: acireductone dioxygenase (Ni(2+)-requiring) (EC 1.13.11.53); acireductone dioxygenase (Fe(2+)-requiring) (EC 1.13.11.54). Genes: B4U80_00169 (A0A443S1A4)
  1,2-dihydroxy-5-(methylsulfanyl)pent-1-en-3-one + O2 = 3-(methylsulfanyl)propanoate + CO + formate + 2 H(+) [RHEA:14161]
  1,2-dihydroxy-5-(methylsulfanyl)pent-1-en-3-one + O2 = 4-methylsulfanyl-2-oxobutanoate + formate + 2 H(+) [RHEA:24504]
Step 5 of 6: acireductone dioxygenase (Fe(2+)-requiring) (EC 1.13.11.54); acireductone dioxygenase (Ni(2+)-requiring) (EC 1.13.11.53). Genes: B4U80_10971 (A0A443SMA8)
  1,2-dihydroxy-5-(methylsulfanyl)pent-1-en-3-one + O2 = 4-methylsulfanyl-2-oxobutanoate + formate + 2 H(+) [RHEA:24504]
  1,2-dihydroxy-5-(methylsulfanyl)pent-1-en-3-one + O2 = 3-(methylsulfanyl)propanoate + CO + formate + 2 H(+) [RHEA:14161]

Pathway: L-methionine biosynthesis via salvage pathway (amino-acid biosynthesis) in Leptotrombidium deliense.
